Organism: Frankia casuarinae. Proteins placed by automatic annotation (unreviewed entries).

Sub-pathway: 4-amino-2-methyl-5-diphosphomethylpyrimidine from 5-amino-1-(5-phospho-D-ribosyl)imidazole
Step 2 of 3: hydroxymethylpyrimidine kinase (EC 2.7.1.49); phosphooxymethylpyrimidine kinase (EC 2.7.4.7). Genes: Francci3_3612 (Q2J6X8)
  4-amino-5-hydroxymethyl-2-methylpyrimidine + ATP = 4-amino-2-methyl-5-(phosphooxymethyl)pyrimidine + ADP + H(+) [RHEA:23096]
  4-amino-2-methyl-5-(phosphooxymethyl)pyrimidine + ATP = 4-amino-2-methyl-5-(diphosphooxymethyl)pyrimidine + ADP [RHEA:19893]

Sub-pathway: thiamine phosphate from 4-amino-2-methyl-5-diphosphomethylpyrimidine and 4-methyl-5-(2-phosphoethyl)-thiazole
Step 1 of 1: thiamine phosphate synthase (EC 2.5.1.3). Genes: thiE (Francci3_3070, Q2J8G5)
  4-methyl-5-(2-phosphooxyethyl)-thiazole + 4-amino-2-methyl-5-(diphosphooxymethyl)pyrimidine + H(+) = thiamine phosphate + diphosphate [RHEA:22328]
  2-(2-carboxy-4-methylthiazol-5-yl)ethyl phosphate + 4-amino-2-methyl-5-(diphosphooxymethyl)pyrimidine + 2 H(+) = thiamine phosphate + CO2 + diphosphate [RHEA:47848]
  2-[(2R,5Z)-2-carboxy-4-methylthiazol-5(2H)-ylidene]ethyl phosphate + 4-amino-2-methyl-5-(diphosphooxymethyl)pyrimidine + 2 H(+) = thiamine phosphate + CO2 + diphosphate [RHEA:47844]

Sub-pathway: thiamine diphosphate from thiamine phosphate
Step 1 of 1: thiamine-phosphate kinase (EC 2.7.4.16). Genes: thiL (Francci3_3747, Q2J6J4)
  thiamine phosphate + ATP = thiamine diphosphate + ADP [RHEA:15913]

Pathway: thiamine diphosphate biosynthesis (cofactor biosynthesis) in Frankia casuarinae.
